Target: EED
Organism: Homo sapiens
Evidence: text mining, prediction, high-throughput screens or automatic expansion of pathway diagrams; not curated as such by hand
Identifier: O75530
Protein name: Polycomb protein EED

Text-mined or predicted regulation:
Transcription factors without a cited paper, each regulates transcription of EED: CEBPA, CTCF, E2F4, ESR1, ETS1, FOS, FOXA1, FOXP1, GATA3, HNF4A, PRDM14, SPI1, STAT1, TFAP2C [PAZAR, DoRothEA confidence D]; EP300, NRF1 [ENCODE-proximal]; MYB [RegNetwork, TRED, DoRothEA confidence D]; SIX5, ZNF592 [ReMap, DoRothEA confidence D]